One subsystem of EMBL GEMs Prevotella corporis DSM 18810 JCM 8529, a genome-scale metabolic model of Prevotella corporis DSM 18810 JCM 8529: 3 reactions and 3 genes.
The model file names no subsystems; reactions are grouped by the subsystem or pathway that their identifiers have in BiGG, VMH, KEGG or MetaCyc, so a group may be only a fragment of its pathway.

- DCMP + H+ + H2O <=> DUMP + Ammonium in the cytosol. DCMP deaminase (EC 3.5.4.12), encoded by H515_RS0107115 [WP_025876857_1].
- Cytidine + ITP => CMP + H+ + IDP in the cytosol. ITP:cytidine 5'-phosphotransferase (EC 2.7.1.48), encoded by udk [WP_025876187_1].
- ITP + Uridine => H+ + IDP + UMP in the cytosol. Uridine kinase (ITP:Uridine) (EC 2.7.1.48), encoded by udk [WP_025876187_1] or H515_RS0101235 [WP_036890487_1].

Genes: H515_RS0107115, udk, H515_RS0101235

Subsystem: Pyrimidine metabolism